A KEGG organism pathway
Organism: Flaviramulus sp. BrNp1-15 (Prokaryotes > Bacteria > Bacteroidota > Flaviramulus)
The steps and any description are KEGG's general ones. This genome's genes are matched to them by orthology.

Reaction sequence 1:
1) Propanoyl-CoA => (S)-Methylmalonyl-CoA. ATP + Propanoyl-CoA + HCO3- <=> ADP + Orthophosphate + (S)-Methylmalonyl-CoA (R01859, EC 6.4.1.3). Catalysed by propionyl-CoA carboxylase beta subunit: MBM09_07350.
2) (S)-Methylmalonyl-CoA <=> (R)-Methylmalonyl-CoA. (R)-Methylmalonyl-CoA <=> (S)-Methylmalonyl-CoA (R02765, EC 5.1.99.1). Catalysed by methylmalonyl-CoA/ethylmalonyl-CoA epimerase: mce (MBM09_01550).
3) (R)-Methylmalonyl-CoA <=> Succinyl-CoA (R00833, EC 5.4.99.2). Catalysed by methylmalonyl-CoA mutase: scpA (MBM09_04915), MBM09_04925.

Further reactions:
* Propanoyl-CoA <=> Propionyladenylate. Propionyladenylate + CoA <=> AMP + Propanoyl-CoA (R00926, EC 6.2.1.1, 6.2.1.17). Catalysed by acetyl-CoA synthetase: acs (MBM09_07235); propionyl-CoA synthetase: MBM09_07230.
* Propionyladenylate <=> Propanoate. ATP + Propanoate <=> Diphosphate + Propionyladenylate (R01354, EC 6.2.1.1, 6.2.1.17). Catalysed by acetyl-CoA synthetase: acs; propionyl-CoA synthetase: MBM09_07230.
* Propanoyl phosphate <=> Propanoyl-CoA. Propanoyl-CoA + Orthophosphate <=> Propanoyl phosphate + CoA (R00921, EC 2.3.1.8). Catalysed by phosphate acetyltransferase: pta (MBM09_15335).
* 2-Oxobutanoate <=> Propanoyl-CoA. 2-Oxobutanoate + CoA <=> Propanoyl-CoA + Formate (R06987, EC 2.3.1.54). Catalysed by formate C-acetyltransferase: pflB (MBM09_13340).
* Thiamin diphosphate + 2-Oxobutanoate => 2-(alpha-Hydroxypropyl)thiamine diphosphate. 2-Oxobutanoate + Thiamin diphosphate <=> 2-(alpha-Hydroxypropyl)thiamine diphosphate + CO2 (R10996, EC 1.2.4.4). Catalysed by 2-oxoisovalerate dehydrogenase E1 component: MBM09_09510.
* 2-(alpha-Hydroxypropyl)thiamine diphosphate + Enzyme N6-(lipoyl)lysine <=> Enzyme N6-(S-propyldihydrolipoyl)lysine + Thiamin diphosphate (R10997, EC 1.2.4.4). Catalysed by 2-oxoisovalerate dehydrogenase E1 component: MBM09_09510.
* Enzyme N6-(dihydrolipoyl)lysine => Enzyme N6-(lipoyl)lysine. Enzyme N6-(dihydrolipoyl)lysine + NAD+ <=> Enzyme N6-(lipoyl)lysine + NADH + H+ (R07618, EC 1.8.1.4). Catalysed by dihydrolipoyl dehydrogenase: lpdA (MBM09_07665), lpdA (MBM09_11415).
* Propanoate <=> Propanoyl phosphate. ATP + Propanoate <=> ADP + Propanoyl phosphate (R01353, EC 2.7.2.1). Catalysed by acetate kinase: MBM09_15340.
* Acetyl-CoA => Malonyl-CoA. ATP + Acetyl-CoA + HCO3- <=> ADP + Orthophosphate + Malonyl-CoA (R00742, EC 6.4.1.2). Catalysed by acetyl-CoA carboxylase, biotin carboxylase subunit: accC (MBM09_01465), accC (MBM09_07355); acetyl-CoA carboxylase carboxyl transferase subunit alpha: MBM09_12215; acetyl-CoA carboxylase carboxyl transferase subunit beta: accD (MBM09_05405); acetyl-CoA carboxylase biotin carboxyl carrier protein: accB (MBM09_01470).
* Succinate <=> Succinyl-CoA. ATP + Succinate + CoA <=> ADP + Orthophosphate + Succinyl-CoA (R00405, EC 6.2.1.5). Catalysed by succinyl-CoA synthetase alpha subunit: sucD (MBM09_09970); succinyl-CoA synthetase beta subunit: sucC (MBM09_12445).

Compounds on the reference map, across all species:
Acetyl-CoA; Succinate; Thiamin diphosphate; Malonyl-CoA; Succinyl-CoA; beta-Alanine; Propanoyl-CoA; 2-Oxobutanoate; Glycerone phosphate; Propanoate; (S)-Lactate; 3-Oxopropanoate; (S)-Lactaldehyde; Propanal; Acrylic acid; Methylglyoxal; Propane-1,2-diol; (S)-Methylmalonyl-CoA; Propynoate; Lactoyl-CoA; Propenoyl-CoA; 3-Hydroxypropanoate; (R)-Methylmalonyl-CoA; Methylmalonate; 2-Methylcitrate; beta-Alanyl-CoA; Propanoyl phosphate; (Z)-But-2-ene-1,2,3-tricarboxylate; (2S,3R)-3-Hydroxybutane-1,2,3-tricarboxylate; Hydroxyacetone; 3-Hydroxypropionyl-CoA; Propane-1-ol; Propionyladenylate; 2-Hydroxybutanoic acid; 3-Oxopropionyl-CoA; (S)-Methylmalonate semialdehyde; Enzyme N6-(lipoyl)lysine; Enzyme N6-(dihydrolipoyl)lysine; 2-(alpha-Hydroxypropyl)thiamine diphosphate; Enzyme N6-(S-propyldihydrolipoyl)lysine; 2-Methyl-trans-aconitate

This pathway is Propanoate metabolism - Flaviramulus sp. BrNp1-15.
KEGG pathway sabu00640
Class: Metabolism > Carbohydrate metabolism

Related pathways:
* Glycolysis / Gluconeogenesis; Citrate cycle (TCA cycle); Glycine, serine and threonine metabolism; Cysteine and methionine metabolism; Valine, leucine and isoleucine degradation; beta-Alanine metabolism; Pyruvate metabolism; C5-Branched dibasic acid metabolism; Pantothenate and CoA biosynthesis
